# Aminoacyl-tRNA biosynthesis - Leptolyngbya sp. NIES-3755
KEGG pathway len00970
Organism: Leptolyngbya sp. NIES-3755 (Prokaryotes > Bacteria > Cyanobacteriota > Leptolyngbya)
Derived from the reference map by orthology, which does not show that the pathway is active here.
Class: Genetic Information Processing > Translation

Reactions:
  L-Tyrosine => L-Tyrosyl-tRNA(Tyr). ATP + L-Tyrosine + tRNA(Tyr) <=> AMP + Diphosphate + L-Tyrosyl-tRNA(Tyr) (R02918, EC 6.1.1.1). Catalysed by tyrosyl-tRNA synthetase: LEP3755_08970.
  L-Alanine => L-Alanyl-tRNA. ATP + L-Alanine + tRNA(Ala) <=> AMP + Diphosphate + L-Alanyl-tRNA (R03038, EC 6.1.1.7). Catalysed by alanyl-tRNA synthetase: LEP3755_55490.
  L-Arginine => L-Arginyl-tRNA(Arg). ATP + L-Arginine + tRNA(Arg) <=> AMP + Diphosphate + L-Arginyl-tRNA(Arg) (R03646, EC 6.1.1.19). Catalysed by arginyl-tRNA synthetase: LEP3755_04970.
  L-Asparagine => L-Asparaginyl-tRNA(Asn). ATP + L-Asparagine + tRNA(Asn) <=> AMP + Diphosphate + L-Asparaginyl-tRNA(Asn) (R03648, EC 6.1.1.22). Catalysed by asparaginyl-tRNA synthetase: LEP3755_11610.
  L-Asparaginyl-tRNA(Asn) => L-Aspartyl-tRNA(Asn). L-Asparaginyl-tRNA(Asn) + L-Glutamate + Orthophosphate + ADP <=> L-Aspartyl-tRNA(Asn) + L-Glutamine + ATP + H2O (R04212, EC 6.3.5.6). Catalysed by aspartyl-tRNA(Asn)/glutamyl-tRNA(Gln) amidotransferase subunit A: LEP3755_33540; aspartyl-tRNA(Asn)/glutamyl-tRNA(Gln) amidotransferase subunit B: LEP3755_17880; aspartyl-tRNA(Asn)/glutamyl-tRNA(Gln) amidotransferase subunit C: LEP3755_39990.
  L-Cysteine => L-Cysteinyl-tRNA(Cys). ATP + L-Cysteine + tRNA(Cys) <=> AMP + Diphosphate + L-Cysteinyl-tRNA(Cys) (R03650, EC 6.1.1.16). Catalysed by cysteinyl-tRNA synthetase: LEP3755_38750.
  Glutaminyl-tRNA => L-Glutamyl-tRNA(Gln). Glutaminyl-tRNA + L-Glutamate + Orthophosphate + ADP <=> L-Glutamyl-tRNA(Gln) + L-Glutamine + ATP + H2O (R03905, EC 6.3.5.7). Catalysed by aspartyl-tRNA(Asn)/glutamyl-tRNA(Gln) amidotransferase subunit A: LEP3755_33540; aspartyl-tRNA(Asn)/glutamyl-tRNA(Gln) amidotransferase subunit B: LEP3755_17880; aspartyl-tRNA(Asn)/glutamyl-tRNA(Gln) amidotransferase subunit C: LEP3755_39990.
  Glycine => Glycyl-tRNA(Gly). ATP + Glycine + tRNA(Gly) <=> AMP + Diphosphate + Glycyl-tRNA(Gly) (R03654, EC 6.1.1.14). Catalysed by glycyl-tRNA synthetase alpha chain: LEP3755_62480; glycyl-tRNA synthetase beta chain: LEP3755_51790.
  L-Histidine => L-Histidyl-tRNA(His). ATP + L-Histidine + tRNA(His) <=> AMP + Diphosphate + L-Histidyl-tRNA(His) (R03655, EC 6.1.1.21). Catalysed by histidyl-tRNA synthetase: LEP3755_50970.
  L-Isoleucine => L-Isoleucyl-tRNA(Ile). ATP + L-Isoleucine + tRNA(Ile) <=> AMP + Diphosphate + L-Isoleucyl-tRNA(Ile) (R03656, EC 6.1.1.5). Catalysed by isoleucyl-tRNA synthetase: LEP3755_55570.
  L-Leucine => L-Leucyl-tRNA. ATP + L-Leucine + tRNA(Leu) <=> AMP + Diphosphate + L-Leucyl-tRNA (R03657, EC 6.1.1.4). Catalysed by leucyl-tRNA synthetase: LEP3755_20140.
  L-Lysine => L-Lysyl-tRNA. ATP + L-Lysine + tRNA(Lys) <=> AMP + Diphosphate + L-Lysyl-tRNA (R03658, EC 6.1.1.6). Catalysed by lysyl-tRNA synthetase, class II: LEP3755_60270.
  L-Methionine => L-Methionyl-tRNA. ATP + L-Methionine + tRNA(Met) <=> AMP + Diphosphate + L-Methionyl-tRNA (R03659, EC 6.1.1.10). Catalysed by methionyl-tRNA synthetase: LEP3755_61190.
  L-Methionyl-tRNA + 10-Formyltetrahydrofolate <=> Tetrahydrofolate + N-Formylmethionyl-tRNA (R03940, EC 2.1.2.9). Catalysed by methionyl-tRNA formyltransferase: LEP3755_30350.
  L-Phenylalanine => L-Phenylalanyl-tRNA(Phe). ATP + L-Phenylalanine + tRNA(Phe) <=> AMP + Diphosphate + L-Phenylalanyl-tRNA(Phe) (R03660, EC 6.1.1.20). Catalysed by phenylalanyl-tRNA synthetase alpha chain: LEP3755_26610; phenylalanyl-tRNA synthetase beta chain: LEP3755_61900.
  L-Proline => L-Prolyl-tRNA(Pro). ATP + L-Proline + tRNA(Pro) <=> AMP + Diphosphate + L-Prolyl-tRNA(Pro) (R03661, EC 6.1.1.15). Catalysed by prolyl-tRNA synthetase: LEP3755_30990.
  L-Serine => L-Seryl-tRNA(Ser). ATP + L-Serine + tRNA(Ser) <=> AMP + Diphosphate + L-Seryl-tRNA(Ser) (R03662, EC 6.1.1.11). Catalysed by seryl-tRNA synthetase: LEP3755_55190.
  L-Threonine => L-Threonyl-tRNA(Thr). ATP + L-Threonine + tRNA(Thr) <=> AMP + Diphosphate + L-Threonyl-tRNA(Thr) (R03663, EC 6.1.1.3). Catalysed by threonyl-tRNA synthetase: LEP3755_06380.
  L-Tryptophan => L-Tryptophanyl-tRNA(Trp). ATP + L-Tryptophan + tRNA(Trp) <=> AMP + Diphosphate + L-Tryptophanyl-tRNA(Trp) (R03664, EC 6.1.1.2). Catalysed by tryptophanyl-tRNA synthetase: LEP3755_02140.
  L-Valine => L-Valyl-tRNA(Val). ATP + L-Valine + tRNA(Val) <=> AMP + Diphosphate + L-Valyl-tRNA(Val) (R03665, EC 6.1.1.9). Catalysed by valyl-tRNA synthetase: LEP3755_22910.
  L-Aspartate => L-Aspartyl-tRNA(Asp). tRNA(Asp) + L-Aspartate + ATP <=> L-Aspartyl-tRNA(Asp) + Diphosphate + AMP (R05577, EC 6.1.1.12). Catalysed by aspartyl-tRNA synthetase: LEP3755_53190.
  L-Glutamate => L-Glutamyl-tRNA(Glu). tRNA(Glu) + L-Glutamate + ATP <=> L-Glutamyl-tRNA(Glu) + Diphosphate + AMP (R05578, EC 6.1.1.17). Catalysed by glutamyl-tRNA synthetase: LEP3755_09320.
  L-Serine => L-Seryl-tRNA(Sec). ATP + L-Serine + tRNA(Sec) <=> AMP + Diphosphate + L-Seryl-tRNA(Sec) (R08218, EC 6.1.1.11). Catalysed by seryl-tRNA synthetase: LEP3755_55190.

Other genes on the map:
  LEP3755_11520: tRNA-Ala [K14218]
  LEP3755_19840: tRNA-Ala [K14218]
  LEP3755_62510: tRNA-Ala [K14218]
  LEP3755_30390: tRNA-Ala [K14218]
  LEP3755_60100: tRNA-Arg [K14219]
  LEP3755_25570: tRNA-Arg [K14219]
  LEP3755_10650: tRNA-Arg [K14219]
  LEP3755_56010: tRNA-Asn [K14220]
  LEP3755_50370: tRNA-Asp [K14221]
  LEP3755_45080: tRNA-Cys [K14222]
  LEP3755_05090: tRNA-Gln [K14223]
  LEP3755_01530: tRNA-Glu [K14224]
  LEP3755_07660: tRNA-Gly [K14225]
  LEP3755_43180: tRNA-His [K14226]
  LEP3755_11530: tRNA-Ile [K14227]
  LEP3755_19850: tRNA-Ile [K14227]
  LEP3755_62500: tRNA-Ile [K14227]
  LEP3755_34590: tRNA-Leu [K14228]
  LEP3755_31260: tRNA-Leu [K14228]
  LEP3755_04040: tRNA-Leu [K14228]
  LEP3755_26030: tRNA-Ser [K14228]
  LEP3755_24000: tRNA-Leu [K14228]
  LEP3755_07390: tRNA-Lys [K14229]
  LEP3755_46020: tRNA-Lys [K14229]
  LEP3755_07460: tRNA-Met [K14230]
  LEP3755_42140: tRNA-Met [K14230]
  LEP3755_48390: tRNA-Phe [K14231]
  LEP3755_33700: tRNA-Pro [K14232]
  LEP3755_36090: tRNA-Pro [K14232]
  LEP3755_21220: tRNA-Pro [K14232]
  LEP3755_58100: tRNA-Ser [K14233]
  LEP3755_37130: tRNA-Ser [K14233]
  LEP3755_33900: tRNA-Ser [K14233]
  LEP3755_62370: tRNA-Ser [K14233]
  LEP3755_01790: tRNA-Thr [K14234]
  LEP3755_01290: tRNA-Thr [K14234]
  LEP3755_06860: tRNA-Thr [K14234]
  LEP3755_54090: tRNA-Trp [K14235]
  LEP3755_01800: tRNA-Tyr [K14236]
  LEP3755_25280: tRNA-Val [K14237]
  LEP3755_25330: tRNA-Val [K14237]
  LEP3755_11920: tRNA-Val [K14237]
